UDP-alpha-D-glucuronate biosynthesis in Gracilibacillus dipsosauri

Class: Nucleotide-sugar biosynthesis. Proteins placed by automatic annotation (unreviewed entries).

Sub-pathway: UDP-alpha-D-glucuronate from UDP-alpha-D-glucose
Step 1 of 1: UDP-glucose 6-dehydrogenase (EC 1.1.1.22). Genes: DLJ74_16535 (A0A317KXS5)
  UDP-alpha-D-glucose + 2 NAD(+) + H2O = UDP-alpha-D-glucuronate + 2 NADH + 3 H(+) [RHEA:23596]
